Organism: Paenibacillus sambharensis. Proteins placed by automatic annotation (unreviewed entries).

Member: glycine hydroxymethyltransferase (EC 2.1.2.1). Genes: glyA (DNH61_00485, A0A2W1M2P8)
  (6R)-5,10-methylene-5,6,7,8-tetrahydrofolate + glycine + H2O = (6S)-5,6,7,8-tetrahydrofolate + L-serine [RHEA:15481]
Member: methylenetetrahydrofolate dehydrogenase (NADP(+)) (EC 1.5.1.5); methenyltetrahydrofolate cyclohydrolase (EC 3.5.4.9). Genes: folD (DNH61_22710, A0A2W1L5N3)
  (6R)-5,10-methylene-5,6,7,8-tetrahydrofolate + NADP(+) = (6R)-5,10-methenyltetrahydrofolate + NADPH [RHEA:22812]
  (6R)-5,10-methenyltetrahydrofolate + H2O = (6R)-10-formyltetrahydrofolate + H(+) [RHEA:23700]
Other members. Genes: DNH61_20015 (A0A2W1L4H7), DNH61_14515 (A0A2W1LJB7)

Pathway: tetrahydrofolate interconversion (one-carbon metabolism) in Paenibacillus sambharensis.
